L-leucine biosynthesis in Luteibacter anthropi

Class: Amino-acid biosynthesis. Proteins placed by automatic annotation (unreviewed entries).

Sub-pathway: L-leucine from 3-methyl-2-oxobutanoate
Step 2 of 4: 3-isopropylmalate dehydratase (EC 4.2.1.33). Genes: leuD (HBF25_16520, A0A7X5UCW6), leuC (HBF25_16515, A0A7X5UD17)
  (2R,3S)-3-isopropylmalate = (2S)-2-isopropylmalate [RHEA:32287]
Step 3 of 4: 3-isopropylmalate dehydrogenase (EC 1.1.1.85). Genes: leuB (HBF25_16525, A0A7X5UCL5)
  (2R,3S)-3-isopropylmalate + NAD(+) = 4-methyl-2-oxopentanoate + CO2 + NADH [RHEA:32271]
Step 4 of 4: branched-chain-amino-acid transaminase (EC 2.6.1.42). Genes: ilvE (HBF25_16510, A0A7X5ZJI9)
  L-isoleucine + 2-oxoglutarate = (S)-3-methyl-2-oxopentanoate + L-glutamate [RHEA:24801]
  L-valine + 2-oxoglutarate = 3-methyl-2-oxobutanoate + L-glutamate [RHEA:24813]
  L-leucine + 2-oxoglutarate = 4-methyl-2-oxopentanoate + L-glutamate [RHEA:18321]
Step 4 of 4: branched-chain-amino-acid transaminase (EC 2.6.1.42). Genes: ilvE (HBF25_18185, A0A7X5UDI7)
  L-valine + 2-oxoglutarate = 3-methyl-2-oxobutanoate + L-glutamate [RHEA:24813]
  L-isoleucine + 2-oxoglutarate = (S)-3-methyl-2-oxopentanoate + L-glutamate [RHEA:24801]
  L-leucine + 2-oxoglutarate = 4-methyl-2-oxopentanoate + L-glutamate [RHEA:18321]
